Organism: Cecembia calidifontis. Proteins placed by automatic annotation (unreviewed entries).

Member: tRNA (guanine(46)-N(7))-methyltransferase (EC 2.1.1.33). Genes: trmB (BC751_3220, A0A4Q7PBM4)
  guanosine(46) in tRNA + S-adenosyl-L-methionine = N(7)-methylguanosine(46) in tRNA + S-adenosyl-L-homocysteine [RHEA:42708]

Pathway: N(7)-methylguanine-tRNA biosynthesis (trna modification) in Cecembia calidifontis.
